MapMan bin: Protein modification > phosphorylation > CMGC protein kinase superfamily > CDK protein kinase families > protein kinase (CDKC)
Species: Hordeum vulgare
Database: MapMan bin assignment (PLAZA 5.0)
Identifier: 18.4.3.1.3
Parent bin: Protein modification > phosphorylation > CMGC protein kinase superfamily > CDK protein kinase families

Genes assigned to this bin (2):
- Horvu_MOREX_1H01G356800
- Horvu_MOREX_3H01G672400
